DUMP biosynthesis in Steinernema glaseri

Class: Pyrimidine metabolism. Proteins placed by automatic annotation (unreviewed entries).

Other members. Genes: A0A1I7ZG72
